Siroheme biosynthesis in Halorubrum salipaludis

Class: Porphyrin-containing compound metabolism. Proteins placed by automatic annotation (unreviewed entries).

Sub-pathway: sirohydrochlorin from precorrin-2
Step 1 of 1: precorrin-2 dehydrogenase (EC 1.3.1.76). Genes: CK500_13195 (A0A2A2FCI6)
  precorrin-2 + NAD(+) = sirohydrochlorin + NADH + 2 H(+) [RHEA:15613]
